A KEGG organism pathway
Organism: Exiguobacterium profundum (Prokaryotes > Bacteria > Bacilli > Exiguobacterium)
The steps and any description are KEGG's general ones. This genome's genes are matched to them by orthology.

## Reactions
  L-Tyrosine <=> 3-(4-Hydroxyphenyl)pyruvate. L-Tyrosine + 2-Oxoglutarate <=> 3-(4-Hydroxyphenyl)pyruvate + L-Glutamate (R00734, EC 2.6.1.1, 2.6.1.9). Catalysed by aspartate aminotransferase: OE059_08525; histidinol-phosphate aminotransferase: OE059_08320, OE059_08360.

Name of this pathway: Novobiocin biosynthesis - Exiguobacterium profundum
KEGG pathway epf00401
Class: Metabolism > Biosynthesis of other secondary metabolites
